Organism: Campylobacter pinnipediorum subsp. caledonicus. Proteins placed by automatic annotation (unreviewed entries).

Sub-pathway: prephenate from chorismate
Step 1 of 1: chorismate mutase (EC 5.4.99.5); prephenate dehydratase (EC 4.2.1.51). Genes: pheA (CPIN18021_1523, A0A1S6UA19)
  chorismate = prephenate [RHEA:13897]
  prephenate + H(+) = 3-phenylpyruvate + CO2 + H2O [RHEA:21648]

Pathway: prephenate biosynthesis (metabolic intermediate biosynthesis) in Campylobacter pinnipediorum subsp. caledonicus.
